Organism: Cardamine hirsuta
Source: MapMan bin assignment (PLAZA 5.0)

Fatty acid biosynthesis (123):
CARHR208740, CARHR232450, CARHR029290, CARHR034860, CARHR085740, CARHR009400, CARHR086680, CARHR132610, CARHR193140, CARHR270470, CARHR074690, CARHR234700, CARHR102430, CARHR081000, CARHR033860, CARHR166280, CARHR142090, CARHR121740, CARHR001370, CARHR265910, CARHR242890, CARHR001340, CARHR203130, CARHR229220, CARHR197070,
CARHR090940, CARHR031890, CARHR064470, CARHR099770, CARHR034880, CARHR196870, CARHR145210, CARHR104820, CARHR090780, CARHR076630, CARHR092220, CARHR118530, CARHR202810, CARHR195400, CARHR103610, CARHR219750, CARHR079340, CARHR245190, CARHR197780, CARHR192740, CARHR049940, CARHR161920, CARHR098900, CARHR105550, CARHR110330,
CARHR113430, CARHR173690, CARHR115080, CARHR222520, CARHR026660, CARHR105870, CARHR099840, CARHR056960, CARHR090980, CARHR003750, CARHR123220, CARHR197080, CARHR201550, CARHR049250, CARHR106510, CARHR035470, CARHR026010, CARHR238850, CARHR103920, CARHR051820, CARHR007500, CARHR142000, CARHR253140, CARHR185800, CARHR139840,
CARHR126610, CARHR165370, CARHR128690, CARHR019860, CARHR253500, CARHR187550, CARHR055730, CARHR180350, CARHR101420, CARHR124990, CARHR068310, CARHR042790, CARHR218420, CARHR080980, CARHR081180, CARHR242900, CARHR007510, CARHR149900, CARHR026740, CARHR020020, CARHR182930, CARHR061310, CARHR182040, CARHR242540, CARHR231900,
CARHR068280, CARHR005600, CARHR179720, CARHR220060, CARHR123500, CARHR005610, CARHR216250, CARHR138900, CARHR056950, CARHR091330, CARHR056940, CARHR182650, CARHR146820, CARHR025580, CARHR242910, CARHR253530, CARHR003550, CARHR274000, CARHR175510, CARHR218240, CARHR113420, CARHR010850, CARHR005980

Glycerolipid biosynthesis (84):
CARHR000740, CARHR001710, CARHR006140, CARHR012930, CARHR013880, CARHR015610, CARHR015630, CARHR018310, CARHR018320, CARHR022880, CARHR031570, CARHR033540, CARHR035550, CARHR037910, CARHR038200, CARHR041370, CARHR041400, CARHR048570, CARHR049460, CARHR065020, CARHR065980, CARHR066620, CARHR067580, CARHR068330, CARHR072220,
CARHR073500, CARHR073610, CARHR076620, CARHR082400, CARHR085980, CARHR090910, CARHR090920, CARHR093310, CARHR093570, CARHR094300, CARHR109320, CARHR109890, CARHR111630, CARHR126050, CARHR129920, CARHR132690, CARHR133340, CARHR134040, CARHR135790, CARHR136670, CARHR140890, CARHR143720, CARHR146560, CARHR151210, CARHR160490,
CARHR161100, CARHR165050, CARHR167910, CARHR169230, CARHR199800, CARHR200400, CARHR200820, CARHR205280, CARHR206790, CARHR210250, CARHR221870, CARHR223230, CARHR229250, CARHR229440, CARHR231560, CARHR233480, CARHR234390, CARHR235840, CARHR237360, CARHR238240, CARHR238450, CARHR241130, CARHR247030, CARHR248500, CARHR248510,
CARHR249730, CARHR252700, CARHR260780, CARHR270300, CARHR270980, CARHR274300, CARHR277680, CARHR281300, CARHR291090

Galactolipid and sulfolipid biosynthesis (11):
CARHR081060, CARHR083970, CARHR086220, CARHR104980, CARHR166110, CARHR181270, CARHR192390, CARHR211550, CARHR239680, CARHR241040, CARHR248720

Sphingolipid biosynthesis (37):
CARHR001230, CARHR006120, CARHR013900, CARHR013910, CARHR014710, CARHR025070, CARHR025710, CARHR039730, CARHR059410, CARHR062580, CARHR078510, CARHR080570, CARHR094660, CARHR105750, CARHR110320, CARHR122850, CARHR124460, CARHR128820, CARHR128930, CARHR132490, CARHR141480, CARHR146450, CARHR157560, CARHR157580, CARHR163920,
CARHR165940, CARHR168890, CARHR171890, CARHR189870, CARHR190060, CARHR194530, CARHR208770, CARHR212560, CARHR227420, CARHR244800, CARHR247060, CARHR256750

Phytosterol biosynthesis (44):
CARHR264150, CARHR215250, CARHR138510, CARHR268710, CARHR011990, CARHR162820, CARHR010030, CARHR128580, CARHR268700, CARHR003360, CARHR199730, CARHR229690, CARHR076610, CARHR218640, CARHR078120, CARHR115100, CARHR007160, CARHR020520, CARHR254070, CARHR076590, CARHR128590, CARHR040440, CARHR100170, CARHR036900, CARHR161630,
CARHR035650, CARHR010140, CARHR229700, CARHR194850, CARHR268720, CARHR161610, CARHR264140, CARHR122010, CARHR069630, CARHR122670, CARHR076600, CARHR258110, CARHR268690, CARHR161600, CARHR095330, CARHR020800, CARHR268680, CARHR081610, CARHR161620

A biosynthesis (8):
CARHR102490, CARHR227820, CARHR208860, CARHR026360, CARHR237370, CARHR096240, CARHR209530, CARHR208850

Degradation (118):
CARHR080080, CARHR136670, CARHR220650, CARHR164930, CARHR004100, CARHR103300, CARHR259050, CARHR137110, CARHR074790, CARHR027410, CARHR124690, CARHR036330, CARHR119030, CARHR172860, CARHR188090, CARHR005790, CARHR110140, CARHR237700, CARHR110150, CARHR169130, CARHR032640, CARHR180490, CARHR157400, CARHR209400, CARHR271230,
CARHR029760, CARHR077540, CARHR261060, CARHR080470, CARHR228210, CARHR203730, CARHR006950, CARHR169140, CARHR245450, CARHR169120, CARHR092190, CARHR181160, CARHR005870, CARHR161470, CARHR103330, CARHR220640, CARHR228200, CARHR057230, CARHR082400, CARHR081430, CARHR100020, CARHR054090, CARHR007090, CARHR137870, CARHR133980,
CARHR077530, CARHR287040, CARHR134250, CARHR236740, CARHR279020, CARHR165200, CARHR105620, CARHR268290, CARHR209240, CARHR089430, CARHR245460, CARHR050470, CARHR225400, CARHR291740, CARHR075550, CARHR077550, CARHR179990, CARHR092040, CARHR140020, CARHR057610, CARHR220110, CARHR280600, CARHR234580, CARHR042700, CARHR084850,
CARHR097670, CARHR199150, CARHR233300, CARHR223440, CARHR143030, CARHR229240, CARHR286260, CARHR060960, CARHR044800, CARHR125320, CARHR005320, CARHR087330, CARHR090840, CARHR182840, CARHR081470, CARHR165210, CARHR127130, CARHR167320, CARHR254450, CARHR103430, CARHR124020, CARHR041610, CARHR070910, CARHR132570, CARHR258820,
CARHR066750, CARHR186130, CARHR001940, CARHR171990, CARHR036280, CARHR069700, CARHR114060, CARHR237300, CARHR217770, CARHR134270, CARHR103900, CARHR033110, CARHR244160, CARHR006500, CARHR285210, CARHR197180, CARHR134260, CARHR011280

Trafficking (40):
CARHR010570, CARHR013590, CARHR016830, CARHR018100, CARHR020310, CARHR020560, CARHR025770, CARHR027190, CARHR040840, CARHR044640, CARHR045990, CARHR053270, CARHR057060, CARHR060400, CARHR061520, CARHR065620, CARHR071100, CARHR073110, CARHR081560, CARHR083660, CARHR087260, CARHR088710, CARHR095970, CARHR096270, CARHR102210,
CARHR102970, CARHR111870, CARHR133230, CARHR146590, CARHR149380, CARHR156410, CARHR167480, CARHR175650, CARHR178990, CARHR180840, CARHR208330, CARHR211260, CARHR246850, CARHR275490, CARHR285790

Droplet-associated activities (39):
CARHR004990, CARHR029010, CARHR029130, CARHR039000, CARHR059900, CARHR063920, CARHR063940, CARHR075360, CARHR079890, CARHR093950, CARHR115320, CARHR125760, CARHR127380, CARHR128460, CARHR143150, CARHR143170, CARHR149080, CARHR149090, CARHR155950, CARHR155970, CARHR155980, CARHR176280, CARHR196680, CARHR196790, CARHR205580,
CARHR205590, CARHR205600, CARHR205610, CARHR205620, CARHR225800, CARHR232530, CARHR234360, CARHR256810, CARHR257560, CARHR257660, CARHR261020, CARHR261590, CARHR268600, CARHR275400

MapMan bin: Lipid metabolism
Identifier: 5
Child terms with annotated genes: Lipid metabolism > fatty acid biosynthesis (123); Lipid metabolism > glycerolipid biosynthesis (84); Lipid metabolism > galactolipid and sulfolipid biosynthesis (11); Lipid metabolism > sphingolipid biosynthesis (37); Lipid metabolism > phytosterol biosynthesis (44); Lipid metabolism > lipid A biosynthesis (8); Lipid metabolism > lipid degradation (118); Lipid metabolism > lipid trafficking (40); Lipid metabolism > lipid droplet-associated activities (39)
